cokagem C.okamuranus carotenoid curated: superpathway of phospholipid biosynthesis II (plants)
Organism: Cladosiphon okamuranus
3 reactions and 3 genes.

- myo-inositol + a CDP-diacylglycerol -> CMP + H+ + a 1-phosphatidyl-1D-myo-inositol in the cytosol. phosphatidylinositol synthase, encoded by (g3795.t1) or (g16772.t1).
- L-serine + a CDP-diacylglycerol <-> H+ + CMP + a 3-O-sn-phosphatidyl-L-serine in the cytosol. CDP-diacylglycerol-serine O-phosphatidyltransferase, encoded by g8402.t1.
- an L-1-phosphatidylethanolamine + L-serine <-> ethanolamine + a 3-O-sn-phosphatidyl-L-serine in the cytosol. L-serine-phosphatidylethanolamine phosphatidyltransferase, encoded by g8402.t1.